Biosynthesis of unsaturated fatty acids in Tribolium castaneum
Subsystem of Path2Models BMID000000141103, a genome-scale metabolic model of Tribolium castaneum. It holds 16 reactions and 17 genes.
The model assigns no subsystems; reactions are grouped by the KEGG pathway of their KEGG reaction, so a group may be only a fragment of its pathway. Arrows are two-way because the pipeline did not curate directions.

- CO(2) + 3-Oxostearoyl-[acp] + holo-[acyl-carrier protein] <=> carboxyacetyl-[acyl-carrier protein] + palmitoyl-[acyl-carrier protein] in the intracellular. R07762 (EC 2.3.1.179, 2.3.1.199, 2.3.1.41), encoded by LOC662317.
- H2O + palmitoyl-CoA <=> H(+) + palmitate + CoA in the intracellular. Palmitoyl-CoA hydrolase (EC 3.1.2.2, 3.1.2.22), encoded by Ppt1 or Ppt2 or LOC656239 or LOC659029 or Acsl.
- H(+) + NADH(2-) + (6Z,9Z,12Z,15Z,18Z)-3-Oxotetracosapenta-6,9,12,15,18-enoyl-CoA <=> NAD(+) + (6Z,9Z,12Z,15Z,18Z)-3-Hydroxytetracosapenta-6,9,12,15,18-enoyl-CoA in the intracellular. R07952 (EC 1.1.1.211), encoded by Mtpalpha.
- H2O + (2E,6Z,9Z,12Z,15Z,18Z)-Tetracosahexa-2,6,9,12,15,18-enoyl-CoA <=> (6Z,9Z,12Z,15Z,18Z)-3-Hydroxytetracosapenta-6,9,12,15,18-enoyl-CoA in the intracellular. R07951 (EC 4.2.1.-), encoded by Mtpalpha.
- H(+) + NADH(2-) + (2E)-Octadecenoyl-[acp] <=> Octadecanoyl-[acyl-carrier protein] + NAD(+) in the intracellular. R07765 (EC 1.3.1.93), encoded by Sc2.
- Oleoyl-[acyl-carrier protein] + 2 H2O + an oxidized electron acceptor <=> Octadecanoyl-[acyl-carrier protein] + AH2 + dioxygen in the intracellular. Acyl-[acyl-carrier-protein],hydrogen-donor:oxygen oxidoreductase (EC 1.14.19.2), encoded by LOC656313 or LOC656478 or Z9desB or LOC658695.
- 2 H(+) + 2 ferrocytochrome b5 + stearoyl-CoA(4-) + dioxygen <=> 2 ferricytochrome b5 + 2 H2O + oleoyl-CoA(4-) in the intracellular. steroyl-CoA,hydrogen-donor:oxygen oxidoreductase (EC 1.14.19.1), encoded by LOC656313 or LOC656478 or Z9desB or LOC658695.
- H(+) + NADH(2-) + (6Z,9Z,12Z,15Z,18Z,21Z)-3-Oxotetracosahexa-6,9,12,15,18,21-enoyl-CoA <=> NAD(+) + (6Z,9Z,12Z,15Z,18Z,21Z)-3-Hydroxytetracosahexa-6,9,12,15,18,21- enoyl-CoA in the intracellular. R07936 (EC 1.1.1.211), encoded by Mtpalpha.
- H2O + (2E,6Z,9Z,12Z,15Z,18Z,21Z)-Tetracosahepta-2,6,9,12,15,18,21-enoyl- CoA <=> (6Z,9Z,12Z,15Z,18Z,21Z)-3-Hydroxytetracosahexa-6,9,12,15,18,21- enoyl-CoA in the intracellular. R07935 (EC 4.2.1.-, 4.2.1.74), encoded by Mtpalpha.
- FAD + (6Z,9Z,12Z,15Z,18Z)-Tetracosapentaenoyl-CoA <=> FADH2 + (2E,6Z,9Z,12Z,15Z,18Z)-Tetracosahexa-2,6,9,12,15,18-enoyl-CoA in the intracellular. R07950 (EC 1.3.3.6), encoded by LOC658001 or LOC660385 or ACOX1.
- H(+) + 3-oxooctadecanoyl-CoA(4-) + NADPH <=> 3-hydroxyoctadecanoyl-CoA(4-) + NADP(+) in the intracellular. R07759 (EC 1.1.1.-, 1.1.1.211, 1.1.1.330), encoded by spidey.
- H2O + trans-2-octadecenoyl-CoA(4-) <=> 3-hydroxyoctadecanoyl-CoA(4-) in the intracellular. R07760 (EC 4.2.1.-, 4.2.1.134, 4.2.1.17, 4.2.1.74), encoded by Hacd1.
- H(+) + 3-Oxostearoyl-[acp] + NADPH <=> 3-Hydroxyoctadecanoyl-[acp] + NADP(+) in the intracellular. R07763 (EC 1.1.1.100), encoded by spidey.
- H2O + (2E)-Octadecenoyl-[acp] <=> 3-Hydroxyoctadecanoyl-[acp] in the intracellular. R07764 (EC 4.2.1.134), encoded by Hacd1.
- H(+) + NADPH + trans-2-octadecenoyl-CoA(4-) <=> stearoyl-CoA(4-) + NADP(+) in the intracellular. R07761 (EC 1.3.1.-, 1.3.1.38), encoded by Sc2.
- FAD + (6Z,9Z,12Z,15Z,18Z,21Z)-Tetracosahexaenoyl-CoA <=> FADH2 + (2E,6Z,9Z,12Z,15Z,18Z,21Z)-Tetracosahepta-2,6,9,12,15,18,21-enoyl- CoA in the intracellular. R07934 (EC 1.3.3.6), encoded by LOC658001 or LOC660385 or ACOX1.